Organism: Acetobacter nitrogenifigens DSM 23921 = NBRC 105050. Proteins placed by automatic annotation (unreviewed entries).

Member: 4-hydroxybenzoate polyprenyltransferase (EC 2.5.1.39). Genes: ubiA (ANI02nite_31360, A0A511XE69)
  all-trans-octaprenyl diphosphate + 4-hydroxybenzoate = 4-hydroxy-3-(all-trans-octaprenyl)benzoate + diphosphate [RHEA:27782]
Member: 2-methoxy-6-polyprenyl-1,4-benzoquinol methylase (EC 2.1.1.201); demethylmenaquinone methyltransferase (EC 2.1.1.163). Genes: ubiE (ANI02nite_03520, A0A511X688)
  a 2-methoxy-6-(all-trans-polyprenyl)benzene-1,4-diol + S-adenosyl-L-methionine = a 5-methoxy-2-methyl-3-(all-trans-polyprenyl)benzene-1,4-diol + S-adenosyl-L-homocysteine + H(+) [RHEA:28286]
  a 2-demethylmenaquinol + S-adenosyl-L-methionine = a menaquinol + S-adenosyl-L-homocysteine + H(+) [RHEA:42640]
Member: 3-demethylubiquinol 3-O-methyltransferase (EC 2.1.1.64); 2-polyprenyl-6-hydroxyphenol methylase (EC 2.1.1.222). Genes: ubiG (ANI02nite_01610, A0A511X5P5)
  a 3-demethylubiquinol + S-adenosyl-L-methionine = a ubiquinol + S-adenosyl-L-homocysteine + H(+) [RHEA:44380]
  a 3-(all-trans-polyprenyl)benzene-1,2-diol + S-adenosyl-L-methionine = a 2-methoxy-6-(all-trans-polyprenyl)phenol + S-adenosyl-L-homocysteine + H(+) [RHEA:31411]
Other members. Genes: visC (ANI02nite_14610, A0A511X9E7), ANI02nite_21870 (A0A511XBF5)

Pathway: ubiquinone biosynthesis (cofactor biosynthesis) in Acetobacter nitrogenifigens DSM 23921 = NBRC 105050.
